Nucleotide metabolism > purines > ribonucleotide (RN) anabolism > phosphoribosyldiphosphate 5-amidotransferase
Cucumis sativus L., MapMan bin assignment (PLAZA 5.0)

Identifier: 6.1.1.1
Parent bin: Nucleotide metabolism > purines > ribonucleotide (RN) anabolism

Genes assigned to this bin (1):
- CsaV3_2G015340
